Organism: Aquaspirillum LM1, genome GCF_002002905.1 (Betaproteobacteria); 9 of 12 orthologous groups of one pathway present.

- AtpA, FoF1-type ATP synthase, alpha subunit (COG0056; EC 7.1.2.2): BXU06_RS14660 (WP_077301217.1, 514 aa)
- AtpD, FoF1-type ATP synthase, beta subunit (COG0055; EC 7.1.2.2): BXU06_RS14650 (WP_077301212.1, 458 aa)
- AtpG, FoF1-type ATP synthase, gamma subunit (COG0224; EC 7.1.2.2): BXU06_RS14655 (WP_077301215.1, 288 aa)
- AtpH, FoF1-type ATP synthase, delta subunit (COG0712; EC 7.1.2.2): BXU06_RS14665 (WP_077301220.1, 178 aa)
- AtpC, FoF1-type ATP synthase, epsilon subunit (COG0355; EC 7.1.2.2): BXU06_RS14645 (WP_077301209.1, 141 aa)
- AtpB, FoF1-type ATP synthase, membrane subunit a (COG0356; EC 7.1.2.2): BXU06_RS14680 (WP_077301229.1, 262 aa)
- AtpF, FoF1-type ATP synthase, membrane subunit b or b' (COG0711; EC 7.1.2.2): BXU06_RS14670 (WP_077301223.1, 156 aa)
- AtpE, FoF1-type ATP synthase, membrane subunit c/Archaeal/vacuolar-type H+-ATPase, subunit K (COG0636; EC 7.1.2.2): BXU06_RS14675 (WP_077301226.1, 97 aa)
- AtpI, FoF1-type ATP synthase accessory protein AtpI (COG3312; EC 7.1.2.2): BXU06_RS14685 (WP_077301232.1, 132 aa)
Not found in this genome: AtpZ (COG5336), Atp1 (COG5756), AtpR (COG5757)

Pathway or system: FoF1-type ATP synthase.
